# Phytohormone action > signalling peptides > NCRP (non-cysteine-rich-peptide) category > GLV/RGF/CLEL-peptide activity > RGF-precursor polypeptide

Organism: Punica granatum
Source: MapMan bin assignment (PLAZA 5.0)

Genes assigned to this bin (5):
PGR119G2155, PGR004G0323, PGR102G0920, PGR042G1660, PGR119G2115

Identifier: 11.10.1.8.1
Parent bin: Phytohormone action > signalling peptides > NCRP (non-cysteine-rich-peptide) category > GLV/RGF/CLEL-peptide activity
